Protein biosynthesis
Marchantia polymorpha, MapMan bin assignment (MapMan store resource 538)

Identifier: 17
Child terms with annotated genes: Protein biosynthesis > ribosome biogenesis (209); Protein biosynthesis > aminoacyl-tRNA synthetase activities (42); Protein biosynthesis > translation initiation (43); Protein biosynthesis > translation elongation (25); Protein biosynthesis > translation termination (1); Protein biosynthesis > organelle machinery (172)

Protein biosynthesis > ribosome biogenesis (209):
mapoly0001s0014, mapoly0001s0039, mapoly0001s0112, mapoly0001s0129, mapoly0001s0132, mapoly0001s0181, mapoly0001s0201, mapoly0001s0237, mapoly0001s0280, mapoly0001s0281, mapoly0001s0474, mapoly0002s0007, mapoly0002s0051, mapoly0002s0140, mapoly0002s0182, mapoly0002s0184, mapoly0003s0009, mapoly0003s0161, mapoly0003s0227, mapoly0003s0247, mapoly0003s0256, mapoly0003s0257, mapoly0003s0284, mapoly0004s0109, mapoly0004s0156,
mapoly0004s0172, mapoly0004s0188, mapoly0004s0293, mapoly0005s0062, mapoly0005s0116, mapoly0006s0174, mapoly0006s0190, mapoly0006s0241, mapoly0006s0253, mapoly0006s0254, mapoly0006s0264, mapoly0007s0029, mapoly0007s0048, mapoly0007s0146, mapoly0007s0191, mapoly0007s0196, mapoly0007s0277, mapoly0008s0090, mapoly0008s0132, mapoly0009s0044, mapoly0009s0137, mapoly0009s0154, mapoly0012s0035, mapoly0012s0053, mapoly0012s0116,
mapoly0012s0119, mapoly0012s0120, mapoly0012s0170, mapoly0012s0181, mapoly0013s0047, mapoly0013s0139, mapoly0014s0079, mapoly0014s0159, mapoly0014s0203, mapoly0015s0017, mapoly0015s0153, mapoly0015s0154, mapoly0016s0053, mapoly0016s0091, mapoly0016s0131, mapoly0019s0051, mapoly0020s0016, mapoly0020s0093, mapoly0020s0099, mapoly0020s0123, mapoly0020s0150, mapoly0020s0158, mapoly0020s0166, mapoly0021s0013, mapoly0021s0076,
mapoly0023s0001, mapoly0025s0055, mapoly0025s0073, mapoly0025s0101, mapoly0025s0136, mapoly0026s0084, mapoly0026s0085, mapoly0026s0131, mapoly0027s0067, mapoly0027s0126, mapoly0027s0127, mapoly0027s0150, mapoly0027s0187, mapoly0028s0093, mapoly0028s0094, mapoly0028s0114, mapoly0029s0031, mapoly0030s0040, mapoly0030s0053, mapoly0030s0100, mapoly0031s0129, mapoly0032s0165, mapoly0033s0014, mapoly0033s0024, mapoly0033s0117,
mapoly0034s0108, mapoly0035s0068, mapoly0036s0018, mapoly0036s0028, mapoly0036s0060, mapoly0037s0030, mapoly0037s0102, mapoly0037s0139, mapoly0038s0097, mapoly0043s0008, mapoly0043s0009, mapoly0043s0018, mapoly0043s0043, mapoly0043s0054, mapoly0043s0105, mapoly0043s0113, mapoly0043s0135, mapoly0044s0007, mapoly0044s0132, mapoly0045s0113, mapoly0047s0085, mapoly0048s0058, mapoly0050s0096, mapoly0051s0007, mapoly0051s0055,
mapoly0052s0016, mapoly0052s0036, mapoly0052s0065, mapoly0053s0100, mapoly0054s0044, mapoly0054s0045, mapoly0055s0009, mapoly0055s0071, mapoly0055s0088, mapoly0056s0118, mapoly0057s0065, mapoly0058s0026, mapoly0059s0023, mapoly0060s0020, mapoly0060s0109, mapoly0061s0134, mapoly0063s0011, mapoly0064s0119, mapoly0065s0019, mapoly0066s0060, mapoly0067s0022, mapoly0068s0027, mapoly0068s0058, mapoly0069s0034, mapoly0069s0078,
mapoly0071s0013, mapoly0071s0098, mapoly0072s0006, mapoly0074s0025, mapoly0074s0052, mapoly0076s0025, mapoly0077s0037, mapoly0078s0013, mapoly0079s0016, mapoly0079s0035, mapoly0080s0007, mapoly0081s0079, mapoly0082s0024, mapoly0082s0085, mapoly0083s0020, mapoly0084s0003, mapoly0085s0044, mapoly0086s0024, mapoly0086s0038, mapoly0090s0015, mapoly0090s0083, mapoly0095s0001, mapoly0095s0009, mapoly0095s0055, mapoly0097s0041,
mapoly0097s0080, mapoly0098s0025, mapoly0098s0050, mapoly0099s0042, mapoly0099s0044, mapoly0099s0059, mapoly0102s0008, mapoly0108s0039, mapoly0111s0033, mapoly0114s0042, mapoly0116s0033, mapoly0118s0037, mapoly0122s0018, mapoly0122s0034, mapoly0124s0041, mapoly0131s0009, mapoly0132s0039, mapoly0135s0041, mapoly0138s0004, mapoly0138s0023, mapoly0140s0011, mapoly0143s0027, mapoly0148s0016, mapoly0151s0030, mapoly0155s0010,
mapoly0158s0015, mapoly0158s0031, mapoly0165s0012, mapoly0179s0010, mapoly0185s0018, mapoly0207s0012, mapoly0212s0005, mapoly0314s0004, mapoly1100s0002

Protein biosynthesis > aminoacyl-tRNA synthetase activities (42):
mapoly0023s0025, mapoly0072s0003, mapoly0045s0031, mapoly0025s0131, mapoly0107s0036, mapoly0079s0015, mapoly0066s0109, mapoly0132s0012, mapoly0029s0082, mapoly0007s0136, mapoly0109s0018, mapoly0186s0003, mapoly0047s0029, mapoly0003s0044, mapoly0003s0001, mapoly0096s0034, mapoly0125s0016, mapoly0137s0001, mapoly0056s0024, mapoly0040s0139, mapoly0016s0010, mapoly0065s0015, mapoly0039s0055, mapoly0023s0178, mapoly0051s0001,
mapoly0132s0010, mapoly0002s0241, mapoly0101s0005, mapoly0163s0012, mapoly0012s0145, mapoly0029s0077, mapoly0053s0020, mapoly0024s0038, mapoly0179s0014, mapoly0090s0010, mapoly0154s0030, mapoly0153s0002, mapoly0043s0090, mapoly0045s0011, mapoly0005s0181, mapoly0013s0023, mapoly0065s0074

Protein biosynthesis > translation initiation (43):
mapoly0002s0094, mapoly0016s0096, mapoly0149s0014, mapoly0167s0015, mapoly0144s0016, mapoly0038s0048, mapoly0073s0056, mapoly0108s0028, mapoly0040s0085, mapoly0087s0034, mapoly0052s0129, mapoly0067s0081, mapoly0005s0006, mapoly0154s0021, mapoly0056s0115, mapoly0088s0047, mapoly0007s0188, mapoly0005s0128, mapoly0050s0012, mapoly0112s0008, mapoly0112s0026, mapoly0051s0028, mapoly0008s0020, mapoly0070s0046, mapoly0080s0038,
mapoly0084s0049, mapoly0034s0012, mapoly0011s0080, mapoly0105s0017, mapoly0097s0065, mapoly0135s0025, mapoly0050s0011, mapoly0005s0129, mapoly0039s0004, mapoly0102s0020, mapoly0070s0045, mapoly0007s0280, mapoly0044s0054, mapoly0075s0037, mapoly0138s0007, mapoly0015s0123, mapoly0109s0034, mapoly0059s0037

Protein biosynthesis > translation elongation (25):
- mapoly0016s0025
- mapoly0065s0036
- mapoly0055s0033
- mapoly0024s0116
- mapoly0002s0240
- mapoly0103s0014
- mapoly0145s0015
- mapoly0038s0023
- mapoly0045s0102
- mapoly0065s0014
- mapoly0107s0028
- mapoly0002s0072
- mapoly0027s0008
- mapoly0145s0016
- mapoly0027s0145
- mapoly0001s0219
- mapoly0007s0234
- mapoly0038s0022
- mapoly0055s0029
- mapoly0052s0109
- mapoly0022s0170
- mapoly0145s0014
- mapoly0062s0115
- mapoly0145s0017
- mapoly0064s0033

Protein biosynthesis > translation termination (1):
- mapoly0081s0022

Protein biosynthesis > organelle machinery (172):
mapoly0001s0053, mapoly0001s0161, mapoly0001s0232, mapoly0001s0334, mapoly0001s0445, mapoly0001s0539, mapoly0002s0117, mapoly0002s0127, mapoly0002s0143, mapoly0002s0206, mapoly0002s0283, mapoly0003s0025, mapoly0003s0224, mapoly0005s0020, mapoly0005s0032, mapoly0005s0034, mapoly0005s0194, mapoly0005s0220, mapoly0005s0245, mapoly0005s0275, mapoly0005s0278, mapoly0006s0176, mapoly0006s0179, mapoly0006s0262, mapoly0007s0166,
mapoly0007s0262, mapoly0007s0267, mapoly0008s0076, mapoly0008s0189, mapoly0009s0030, mapoly0009s0101, mapoly0009s0107, mapoly0009s0159, mapoly0009s0190, mapoly0010s0113, mapoly0011s0026, mapoly0011s0195, mapoly0011s0200, mapoly0012s0096, mapoly0013s0204, mapoly0018s0004, mapoly0019s0020, mapoly0019s0147, mapoly0019s0155, mapoly0020s0151, mapoly0023s0175, mapoly0025s0100, mapoly0026s0002, mapoly0026s0019, mapoly0026s0141,
mapoly0027s0011, mapoly0027s0032, mapoly0027s0042, mapoly0027s0066, mapoly0027s0119, mapoly0029s0025, mapoly0029s0063, mapoly0029s0132, mapoly0030s0026, mapoly0031s0031, mapoly0031s0174, mapoly0032s0009, mapoly0032s0020, mapoly0032s0090, mapoly0034s0066, mapoly0034s0091, mapoly0037s0141, mapoly0043s0004, mapoly0043s0046, mapoly0043s0143, mapoly0046s0093, mapoly0049s0104, mapoly0051s0056, mapoly0051s0101, mapoly0051s0114,
mapoly0052s0112, mapoly0055s0102, mapoly0055s0103, mapoly0057s0005, mapoly0057s0109, mapoly0058s0042, mapoly0058s0077, mapoly0059s0024, mapoly0060s0071, mapoly0061s0037, mapoly0062s0076, mapoly0064s0052, mapoly0065s0007, mapoly0065s0028, mapoly0065s0037, mapoly0065s0065, mapoly0066s0099, mapoly0069s0042, mapoly0071s0027, mapoly0071s0038, mapoly0072s0005, mapoly0072s0022, mapoly0074s0056, mapoly0076s0016, mapoly0078s0022,
mapoly0080s0087, mapoly0083s0018, mapoly0085s0042, mapoly0086s0032, mapoly0087s0037, mapoly0087s0077, mapoly0090s0044, mapoly0090s0063, mapoly0090s0068, mapoly0090s0093, mapoly0094s0061, mapoly0095s0002, mapoly0098s0036, mapoly0102s0033, mapoly0115s0051, mapoly0115s0060, mapoly0124s0034, mapoly0128s0026, mapoly0136s0019, mapoly0141s0007, mapoly0147s0006, mapoly0147s0008, mapoly0151s0020, mapoly0153s0015, mapoly0157s0015,
mapoly0157s0025, mapoly0162s0018, mapoly0162s0019, mapoly0164s0021, mapoly0170s0017, mapoly0177s0003, mapoly0179s0002, mapoly0187s0001, mapoly0191s0001, mapoly0198s0012, mapoly0252s0007, mapoly0276s0001, mapoly0285s0003, yp_009479587.1, yp_009479588.1, yp_009479596.1, yp_009479615.1, yp_009479619.1, yp_009479638.1, yp_009479639.1, yp_009479640.1, yp_009479649.1, yp_009479650.1, yp_009479651.1, yp_009479652.1,
yp_009479653.1, yp_009479654.1, yp_009479655.1, yp_009479656.1, yp_009479657.1, yp_009479658.1, yp_009479659.1, yp_009479662.1, yp_009479672.1, yp_009479681.1, yp_009479682.1, yp_009479691.1, yp_009479692.1, yp_009479693.1, yp_009479695.1, yp_009479696.1, yp_009479697.1, yp_009479699.1, yp_009479700.1, yp_009479701.1, yp_009479733.1, yp_009479736.1
